Organism: Trichophyton equinum CBS 127.97. Proteins placed by automatic annotation (unreviewed entries).

Sub-pathway: acetoacetyl-CoA from succinyl-CoA
Step 1 of 1: 3-oxoacid CoA-transferase (EC 2.8.3.5). Genes: TEQG_00834 (F2PIS2)
  a 3-oxo acid + succinyl-CoA = a 3-oxoacyl-CoA + succinate [RHEA:24564]

Pathway: succinyl-CoA degradation (ketone metabolism) in Trichophyton equinum CBS 127.97.
